Organism: Nakamurella aerolata. Proteins placed by automatic annotation (unreviewed entries).

Sub-pathway: 2-oxobutanoate from L-threonine
Step 1 of 1: threonine ammonia-lyase (EC 4.3.1.19). Genes: ilvA (HKD39_08830, A0A849A9N9)
  L-threonine = 2-oxobutanoate + NH4(+) [RHEA:22108]

Sub-pathway: 2-oxobutanoate from pyruvate
Step 1 of 3: (R)-citramalate synthase (EC 2.3.3.21). Genes: HKD39_12910 (A0A849AIE9)
  pyruvate + acetyl-CoA + H2O = (3R)-citramalate + CoA + H(+) [RHEA:19045]

Sub-pathway: L-isoleucine from 2-oxobutanoate
Step 1 of 4: acetolactate synthase (EC 2.2.1.6). Genes: HKD39_12935 (A0A849A9D4), ilvN (HKD39_12930, A0A849AAI0)
  2 pyruvate + H(+) = (2S)-2-acetolactate + CO2 [RHEA:25249]
Step 2 of 4: ketol-acid reductoisomerase (NADP(+)) (EC 1.1.1.86); ketol-acid reductoisomerase [NAD(P)(+)] (EC 1.1.1.383). Genes: ilvC (HKD39_12925, A0A849A7X3)
  (2R)-2,3-dihydroxy-3-methylbutanoate + NADP(+) = (2S)-2-acetolactate + NADPH + H(+) [RHEA:22068]
  (2R,3R)-2,3-dihydroxy-3-methylpentanoate + NADP(+) = (S)-2-ethyl-2-hydroxy-3-oxobutanoate + NADPH + H(+) [RHEA:13493]
Step 3 of 4: dihydroxy-acid dehydratase (EC 4.2.1.9). Genes: ilvD (HKD39_12945, A0A849A7S5)
  (2R,3R)-2,3-dihydroxy-3-methylpentanoate = (S)-3-methyl-2-oxopentanoate + H2O [RHEA:27694]
  (2R)-2,3-dihydroxy-3-methylbutanoate = 3-methyl-2-oxobutanoate + H2O [RHEA:24809]
Step 4 of 4: branched-chain-amino-acid transaminase (EC 2.6.1.42). Genes: HKD39_15915 (A0A849ABU2)
  L-isoleucine + 2-oxoglutarate = (S)-3-methyl-2-oxopentanoate + L-glutamate [RHEA:24801]
  L-leucine + 2-oxoglutarate = 4-methyl-2-oxopentanoate + L-glutamate [RHEA:18321]
  L-valine + 2-oxoglutarate = 3-methyl-2-oxobutanoate + L-glutamate [RHEA:24813]

Pathway: L-isoleucine biosynthesis (amino-acid biosynthesis) in Nakamurella aerolata.
